# Glutathione metabolism - Fibrobacter succinogenes
KEGG pathway fsu00480
Organism: Fibrobacter succinogenes (Prokaryotes > Bacteria > Fibrobacterota > Fibrobacter)
Derived from the reference map by orthology, which does not show that the pathway is active here.
Class: Metabolism > Metabolism of other amino acids

Reactions:
  Glutathione => Glutathione disulfide. Hydrogen peroxide + 2 Glutathione <=> Glutathione disulfide + 2 H2O (R00274, EC 1.11.1.9). Catalysed by glutathione peroxidase: Fisuc_0921.
  Cys-Gly => Glycine + L-Cysteine. Cys-Gly + H2O <=> L-Cysteine + Glycine (R00899, EC 3.4.11.1). Catalysed by leucyl aminopeptidase: Fisuc_2983.
  RX + Glutathione => R-S-Glutathione. RX + Glutathione <=> Halide + R-S-Glutathione (R03522, EC 2.5.1.18). Catalysed by glutathione S-transferase: Fisuc_0458.
  R-S-Cysteinylglycine => S-Substituted L-cysteine + Glycine. R-S-Cysteinylglycine + H2O <=> S-Substituted L-cysteine + Glycine (R04951, EC 3.4.11.1). Catalysed by leucyl aminopeptidase: Fisuc_2983.
  NADP+ => NADPH. Isocitrate + NADP+ <=> 2-Oxoglutarate + CO2 + NADPH + H+ (R00267, EC 1.1.1.42). Catalysed by isocitrate dehydrogenase: Fisuc_0675.
  Putrescine => Spermidine. S-Adenosylmethioninamine + Putrescine <=> 5'-Methylthioadenosine + Spermidine (R01920, EC 2.5.1.16). Catalysed by spermidine synthase: Fisuc_1164.
  Cadaverine => Aminopropylcadaverine. S-Adenosylmethioninamine + Cadaverine <=> 5'-Methylthioadenosine + Aminopropylcadaverine (R08359, EC 2.5.1.16). Catalysed by spermidine synthase: Fisuc_1164.
